Taurine and hypotaurine metabolism - Porphyromonas somerae
KEGG pathway psoe00430
Organism: Porphyromonas somerae (Prokaryotes > Bacteria > Bacteroidota > Porphyromonas)
Derived from the reference map by orthology, which does not show that the pathway is active here.
Class: Metabolism > Metabolism of other amino acids

## Phosphate acetyltransferase-acetate kinase pathway, acetyl-CoA => acetate (module M00579, complete in this genome)
1) Acetyl-CoA <=> Acetyl phosphate. Acetyl-CoA + Orthophosphate <=> CoA + Acetyl phosphate (R00230, EC 2.3.1.8). Catalysed by phosphate acetyltransferase: CE91St14_18500.
2) Acetyl phosphate <=> Acetate. ATP + Acetate <=> ADP + Acetyl phosphate (R00315, EC 2.7.2.1). Catalysed by acetate kinase: ackA (CE91St14_18490).

## Modules complete in this genome
Phosphate acetyltransferase-acetate kinase pathway, acetyl-CoA => acetate (M00579)
